Organism: Ectopseudomonas toyotomiensis. Proteins placed by automatic annotation (unreviewed entries).

Sub-pathway: UMP from uracil
Step 1 of 1: uracil phosphoribosyltransferase (EC 2.4.2.9). Genes: upp (SAMN05216177_101591, A0A1I5NB35)
  UMP + diphosphate = 5-phospho-alpha-D-ribose 1-diphosphate + uracil [RHEA:13017]

Pathway: UMP biosynthesis via salvage pathway (pyrimidine metabolism) in Ectopseudomonas toyotomiensis.
